DTDP-L-rhamnose biosynthesis in Paraburkholderia pallida

Class: Carbohydrate biosynthesis. Proteins placed by automatic annotation (unreviewed entries).

Member: dTDP-4-dehydrorhamnose 3,5-epimerase (EC 5.1.3.13). Genes: rfbC (E1956_15110, A0A4P7CR95)
  dTDP-4-dehydro-6-deoxy-alpha-D-glucose = dTDP-4-dehydro-beta-L-rhamnose [RHEA:16969]
Member: dTDP-4-dehydrorhamnose reductase (EC 1.1.1.133). Genes: E1956_08330 (A0A4P7CT48), rfbD (E1956_15105, A0A4P7CW67)
  dTDP-beta-L-rhamnose + NADP(+) = dTDP-4-dehydro-beta-L-rhamnose + NADPH + H(+) [RHEA:21796]
